Isopentenyl diphosphate biosynthesis via DXP pathway in Actinosynnema mirum DSM 43827

Class: Isoprenoid biosynthesis. Proteins placed by automatic annotation (unreviewed entries).

Sub-pathway: isopentenyl diphosphate from 1-deoxy-D-xylulose 5-phosphate
Step 1 of 6: 1-deoxy-D-xylulose-5-phosphate reductoisomerase (EC 1.1.1.267). Genes: dxr (Amir_5890, C6WES4)
  2-C-methyl-D-erythritol 4-phosphate + NADP(+) = 1-deoxy-D-xylulose 5-phosphate + NADPH + H(+) [RHEA:13717]
Step 2 of 6: 2-C-methyl-D-erythritol 4-phosphate cytidylyltransferase (EC 2.7.7.60). Genes: ispD (Amir_0363, C6WGL6)
  2-C-methyl-D-erythritol 4-phosphate + CTP + H(+) = 4-CDP-2-C-methyl-D-erythritol + diphosphate [RHEA:13429]
Step 3 of 6: 4-(cytidine 5'-diphospho)-2-C-methyl-D-erythritol kinase (EC 2.7.1.148). Genes: ispE (Amir_0649, C6WJI0)
  4-CDP-2-C-methyl-D-erythritol + ATP = 4-CDP-2-C-methyl-D-erythritol 2-phosphate + ADP + H(+) [RHEA:18437]
Step 4 of 6: 2-C-methyl-D-erythritol 2,4-cyclodiphosphate synthase (EC 4.6.1.12). Genes: ispF (Amir_0362, C6WGL5)
  4-CDP-2-C-methyl-D-erythritol 2-phosphate = 2-C-methyl-D-erythritol 2,4-cyclic diphosphate + CMP [RHEA:23864]
Step 5 of 6: (E)-4-hydroxy-3-methylbut-2-enyl-diphosphate synthase (flavodoxin) (EC 1.17.7.3). Genes: ispG (Amir_5888, C6WES2)
  (2E)-4-hydroxy-3-methylbut-2-enyl diphosphate + oxidized [flavodoxin] + H2O + 2 H(+) = 2-C-methyl-D-erythritol 2,4-cyclic diphosphate + reduced [flavodoxin] [RHEA:43604]
Step 6 of 6: 4-hydroxy-3-methylbut-2-enyl diphosphate reductase (EC 1.17.7.4). Genes: ispH (Amir_5019, C6WS22)
  isopentenyl diphosphate + 2 oxidized [2Fe-2S]-[ferredoxin] + H2O = (2E)-4-hydroxy-3-methylbut-2-enyl diphosphate + 2 reduced [2Fe-2S]-[ferredoxin] + 2 H(+) [RHEA:24488]
  dimethylallyl diphosphate + 2 oxidized [2Fe-2S]-[ferredoxin] + H2O = (2E)-4-hydroxy-3-methylbut-2-enyl diphosphate + 2 reduced [2Fe-2S]-[ferredoxin] + 2 H(+) [RHEA:24825]
Step 6 of 6: 4-hydroxy-3-methylbut-2-enyl diphosphate reductase (EC 1.17.7.4). Genes: ispH (Amir_0729, C6WKT7)
  dimethylallyl diphosphate + 2 oxidized [2Fe-2S]-[ferredoxin] + H2O = (2E)-4-hydroxy-3-methylbut-2-enyl diphosphate + 2 reduced [2Fe-2S]-[ferredoxin] + 2 H(+) [RHEA:24825]
  isopentenyl diphosphate + 2 oxidized [2Fe-2S]-[ferredoxin] + H2O = (2E)-4-hydroxy-3-methylbut-2-enyl diphosphate + 2 reduced [2Fe-2S]-[ferredoxin] + 2 H(+) [RHEA:24488]
